Organism: Arabidopsis thaliana
Source: MapMan bin assignment (MapMan store resource 532)

Genes assigned to this bin (1):
- AT2G04039 (DUF2996 family protein)

MapMan bin: Photosynthesis > photophosphorylation > chlororespiration > NADH dehydrogenase-like (NDH) complex > electron donor-binding subcomplex E > component NdhV
Identifier: 1.1.8.1.5.4
Parent bin: Photosynthesis > photophosphorylation > chlororespiration > NADH dehydrogenase-like (NDH) complex > electron donor-binding subcomplex E
